Pathway: Butanoate metabolism - Sporisorium graminicola
KEGG pathway sgra00650
Organism: Sporisorium graminicola (Eukaryotes > Fungi > Basidiomycetes > Ustilaginomycetes)
Derived from the reference map by orthology, which does not show that the pathway is active here.
Class: Metabolism > Carbohydrate metabolism

[Ketone body biosynthesis, acetyl-CoA => acetoacetate/3-hydroxybutyrate/acetone (module M00088, partly present)]
1) Acetyl-CoA <=> Acetoacetyl-CoA. 2 Acetyl-CoA <=> CoA + Acetoacetyl-CoA (R00238, EC 2.3.1.9). Catalysed by acetyl-CoA C-acetyltransferase: EX895_006586.
2) Acetoacetyl-CoA + Acetyl-CoA => (S)-3-Hydroxy-3-methylglutaryl-CoA. (S)-3-Hydroxy-3-methylglutaryl-CoA + CoA <=> Acetyl-CoA + H2O + Acetoacetyl-CoA (R01978, EC 2.3.3.10). Catalysed by hydroxymethylglutaryl-CoA synthase: EX895_003103.
3) (S)-3-Hydroxy-3-methylglutaryl-CoA => Acetoacetate + Acetyl-CoA. (S)-3-Hydroxy-3-methylglutaryl-CoA <=> Acetyl-CoA + Acetoacetate (R01360, EC 4.1.3.4). Catalysed by hydroxymethylglutaryl-CoA lyase: EX895_004097.
4) Acetoacetate <=> (R)-3-Hydroxybutanoate. Reaction R01361. No gene is listed for this step.
5) From the product of step 3: Acetoacetate => Acetone. Reaction R01366. No gene is listed for this step.

[GABA (gamma-Aminobutyrate) shunt (module M00027, partly present)]
1) L-Glutamate => 4-Aminobutanoate. L-Glutamate <=> 4-Aminobutanoate + CO2 (R00261, EC 4.1.1.15). Catalysed by glutamate decarboxylase: EX895_003545, EX895_004981.
2) 4-Aminobutanoate <=> Succinate semialdehyde. 4-Aminobutanoate + 2-Oxoglutarate <=> Succinate semialdehyde + L-Glutamate (R01648, EC 2.6.1.19). Catalysed by 4-aminobutyrate aminotransferase: EX895_006094; 4-aminobutyrate aminotransferase / (S)-3-amino-2-methylpropionate transaminase: EX895_006128.
3) Succinate semialdehyde => Succinate. Reaction R00713 or R00714. No gene is listed for this step.

[Further reactions]
Acetoacetate <=> Acetoacetyl-CoA. Succinyl-CoA + Acetoacetate <=> Succinate + Acetoacetyl-CoA (R00410, EC 2.8.3.5). Catalysed by 3-oxoacid CoA-transferase: EX895_005319.
Acetoacetate => Acetoacetyl-CoA. ATP + Acetoacetate + CoA <=> AMP + Diphosphate + Acetoacetyl-CoA (R01357, EC 6.2.1.16). Catalysed by acetoacetyl-CoA synthetase: EX895_000514, EX895_004528.
Pyruvate => (S)-2-Acetolactate. (S)-2-Acetolactate + CO2 <=> 2 Pyruvate (R00226, EC 2.2.1.6). Catalysed by acetolactate synthase I/II/III large subunit: EX895_005897; acetolactate synthase I/III small subunit: EX895_002565.
Crotonoyl-CoA <=> (S)-3-Hydroxybutanoyl-CoA. (S)-3-Hydroxybutanoyl-CoA <=> Crotonoyl-CoA + H2O (R03026, EC 4.2.1.17). Catalysed by enoyl-CoA hydratase: EX895_002522.
(S)-3-Hydroxybutanoyl-CoA <=> Acetoacetyl-CoA. (S)-3-Hydroxybutanoyl-CoA + NAD+ <=> Acetoacetyl-CoA + NADH + H+ (R01975, EC 1.1.1.35). Catalysed by 3-hydroxyacyl-CoA dehydrogenase: EX895_000276, EX895_006148.
(S)-3-Hydroxybutanoyl-CoA <=> Acetoacetyl-CoA. (S)-3-Hydroxybutanoyl-CoA + NADP+ <=> Acetoacetyl-CoA + NADPH + H+ (R01976, EC 1.1.1.157). Catalysed by 3-hydroxybutyryl-CoA dehydrogenase: EX895_004961.
2-Oxoglutarate => 2-Hydroxyglutarate. 2-Hydroxyglutarate + FAD <=> 2-Oxoglutarate + FADH2 (R03534, EC 1.1.99.2). Catalysed by 2-hydroxyglutarate dehydrogenase: EX895_002605.
